A KEGG organism pathway
Organism: Priestia filamentosa (Prokaryotes > Bacteria > Bacilli > Priestia)
Genes are placed on KEGG's reference pathway by orthology. The organism may not use every step.

## Genes
  BEH_00660: DNA-directed RNA polymerase subunit beta [K03043; EC 2.7.7.6]
  BEH_00665: DNA-directed RNA polymerase subunit beta' [K03046; EC 2.7.7.6]
  BEH_00830: DNA-directed RNA polymerase subunit alpha [K03040; EC 2.7.7.6]
  BEH_18455: DNA-directed RNA polymerase subunit omega [K03060; EC 2.7.7.6]
  BEH_23555: DNA-directed RNA polymerase subunit delta [K03048]

The pathway described above: RNA polymerase - Priestia filamentosa
KEGG pathway beo03020
Class: Genetic Information Processing > Transcription
